# Galactose metabolism - Geotalea daltonii
KEGG pathway geo00052
Organism: Geotalea daltonii (Prokaryotes > Bacteria > Thermodesulfobacteriota > Geotalea)
Projected from a reference pathway through KEGG orthologs, so not all of it need apply to this organism.
Class: Metabolism > Carbohydrate metabolism

## Galactose degradation, Leloir pathway, galactose => alpha-D-glucose-1P (module M00632, partly present)
Step 1: D-Galactose => alpha-D-Galactose. Reaction R10619. No gene is listed for this step.
Step 2: alpha-D-Galactose => alpha-D-Galactose 1-phosphate. Reaction R01092. No gene is listed for this step.
Step 3: alpha-D-Galactose 1-phosphate + UDP-glucose <=> UDP-alpha-D-galactose + D-Glucose 1-phosphate. UDP-glucose + alpha-D-Galactose 1-phosphate <=> D-Glucose 1-phosphate + UDP-alpha-D-galactose (R00955, EC 2.7.7.12). Catalysed by UDPglucose--hexose-1-phosphate uridylyltransferase: galT (Geob_1009).
Step 4: UDP-alpha-D-galactose <=> UDP-glucose. UDP-glucose <=> UDP-alpha-D-galactose (R00291, EC 5.1.3.2). Catalysed by UDP-glucose 4-epimerase: galE (Geob_0284).

## Further reactions
- D-Tagatose 6-phosphate <=> D-Tagatose 1,6-bisphosphate. D-Tagatose 6-phosphate + ATP <=> D-Tagatose 1,6-bisphosphate + ADP (R03236, EC 2.7.1.11). Catalysed by 6-phosphofructokinase 1: pfk-2 (Geob_3464), pfk-3 (Geob_3759); ATP-dependent phosphofructokinase / diphosphate-dependent phosphofructokinase: pfk-1 (Geob_2879).
- D-Tagatose 6-phosphate <=> D-Tagatose 1,6-bisphosphate. CTP + D-Tagatose 6-phosphate <=> CDP + D-Tagatose 1,6-bisphosphate (R03237, EC 2.7.1.11). Catalysed by 6-phosphofructokinase 1: pfk-2, pfk-3.
- D-Tagatose 6-phosphate <=> D-Tagatose 1,6-bisphosphate. UTP + D-Tagatose 6-phosphate <=> UDP + D-Tagatose 1,6-bisphosphate (R03238, EC 2.7.1.11). Catalysed by 6-phosphofructokinase 1: pfk-2, pfk-3.
- D-Tagatose 6-phosphate <=> D-Tagatose 1,6-bisphosphate. ITP + D-Tagatose 6-phosphate <=> IDP + D-Tagatose 1,6-bisphosphate (R03239, EC 2.7.1.11). Catalysed by 6-phosphofructokinase 1: pfk-2, pfk-3.
- alpha-D-Glucose <=> alpha-D-Glucose 6-phosphate. ATP + alpha-D-Glucose <=> ADP + alpha-D-Glucose 6-phosphate (R01786, EC 2.7.1.2). Catalysed by glucokinase: Geob_2880.
- D-Glucose 1-phosphate <=> UDP-glucose. UTP + D-Glucose 1-phosphate <=> Diphosphate + UDP-glucose (R00289, EC 2.7.7.9). Catalysed by UTP--glucose-1-phosphate uridylyltransferase: galU (Geob_1802).
